S-adenosyl-L-methionine biosynthesis in Arenibacter troitsensis

Class: Amino-acid biosynthesis. Proteins placed by automatic annotation (unreviewed entries).

Sub-pathway: S-adenosyl-L-methionine from L-methionine
Step 1 of 1: methionine adenosyltransferase (EC 2.5.1.6). Genes: metK (SAMN03080602_02775, A0A1X7KC84)
  L-methionine + ATP + H2O = S-adenosyl-L-methionine + phosphate + diphosphate [RHEA:21080]
